Secondary metabolism

Organism: Setaria italica
Source: Plant Reactome R-SIT-2744344; GO: secondary metabolite biosynthetic process (GO:0044550)

Inferred computationally, by protein orthology, from the curated rice pathway; names of forms and residue numbers follow that pathway's proteins.

Part of: Metabolism and regulation
Child pathways:
- 13-LOX and 13-HPL pathway
- Anthocyanin biosynthesis (delphinidin 3-O-glucoside)
- Anthocyanin biosynthesis (pelargonidin 3-O-glucoside, cyanidin 3-O-glucoside)
- Carotenoid biosynthesis
- Coumarin biosynthesis (via 2-coumarate)
- Divinyl ether biosynthesis II (13-LOX)
- Ent-kaurene biosynthesis
- Flavonoid biosynthesis
- Galactosylcyclitol biosynthesis
- Geranylgeranyldiphosphate biosynthesis II (plastidic)
- Hydroxycinnamic acid serotonin amides biosynthesis
- Kievitone biosynthesis
- Lactucaxanthin biosynthesis
- Leucodelphinidin biosynthesis
- Leucopelargonidin and leucocyanidin biosynthesis
- Linear furanocoumarin biosynthesis
- Lycopene catabolism
- Maackiain biosynthesis
- Medicarpin biosynthesis
- Mevalonate pathway
- Momilactone biosynthesis
- Monoterpene biosynthesis
- Myo-inositol biosynthesis
- Oleoresin monoterpene volatiles biosynthesis
- Oryzalide A biosynthesis
- Phaseic acid biosynthesis
- Phenylpropanoid biosynthesis, initial reactions
- Phenylpropanoid biosynthesis
- Phytic acid biosynthesis
- Phytocassane biosynthesis
- Phytyl-PP biosynthesis
- Pinobanksin biosynthesis
- Polyisoprenoid biosynthesis
- Resveratrol biosynthesis
- Salicylate biosynthesis
- Secologanin and strictosidine biosynthesis
- Sterol biosynthesis
- Suberin biosynthesis
- Tricin biosynthesis
- UDP-N-acetylgalactosamine biosynthesis
- Wighteone and luteone biosynthesis

Participating genes (sub-pathways included) (158): LOC101752713, LOC101752740, LOC101752761, LOC101753750, LOC101754003, LOC101754716, LOC101754899, LOC101754923, LOC101754956, LOC101755480, LOC101755481, LOC101756008, LOC101756300, LOC101756700, LOC101756979, LOC101756980, LOC101757046, LOC101757358, LOC101757504, LOC101758095, LOC101758730, LOC101759053, LOC101760170, LOC101760218, LOC101760267, LOC101761036, LOC101761340, LOC101761347, LOC101761370, LOC101761667, LOC101761686, LOC101761706, LOC101761859, LOC101761949, LOC101762107, LOC101762508, LOC101763102, LOC101763719, LOC101764096, LOC101764227, LOC101765018, LOC101765061, LOC101765307, LOC101765311, LOC101765568, LOC101765947, LOC101766005, LOC101766296, LOC101766826, LOC101767011, LOC101767431, LOC101767473, LOC101767487, LOC101767712, LOC101767714, LOC101767767, LOC101768209, LOC101769182, LOC101769241, LOC101770030, LOC101770139, LOC101770354, LOC101770773, LOC101771055, LOC101771647, LOC101771724, LOC101772033, LOC101772065, LOC101772084, LOC101772220, LOC101772461, LOC101772546, LOC101772739, LOC101773229, LOC101773395, LOC101773427, LOC101773790, LOC101774247, LOC101774610, LOC101774634, LOC101774657, LOC101775286, LOC101775694, LOC101775806, LOC101775942, LOC101776095, LOC101776139, LOC101776259, LOC101776451, LOC101776470, LOC101776959, LOC101777002, LOC101777103, LOC101777126, LOC101777190, LOC101778415, LOC101778463, LOC101778927, LOC101778990, LOC101779972, LOC101780319, LOC101780385, LOC101780465, LOC101780515, LOC101780573, LOC101780720, LOC101780746, LOC101781059, LOC101781101, LOC101781123, LOC101781518, LOC101781844, LOC101781914, LOC101781925, LOC101781949, LOC101782305, LOC101782427, LOC101782596, LOC101782650, LOC101782916, LOC101783021, LOC101783322, LOC101783343, LOC101783413, LOC101783519, LOC101783621, LOC101783971, LOC101784049, LOC101784066, LOC101784229, LOC101784447, LOC101784500, LOC101784597, LOC101784760, LOC101785020, LOC101785083, LOC101785092, LOC101785114, LOC101785431, LOC101785514, LOC101786209, LOC101786776, LOC101786849, LOC111256611, SETIT_002414mg, SETIT_011974mg, SETIT_013323mg, SETIT_013647mg, SETIT_019282mg, SETIT_019852mg, SETIT_022114mg, SETIT_026066mg, SETIT_028951mg, SETIT_033005mg, SETIT_035392mg, SETIT_035657mg, SETIT_035773mg, SETIT_039249mg